Organism: Lotus japonicus
Source: MapMan bin assignment (MapMan store resource 543)

Genes assigned to this bin (1):
- lotjagi3g1v0194900

MapMan bin: Cytoskeleton organisation > microtubular network > microtubule Tubulin heterodimer formation > Augmin gamma-Tubulin Ring Complex recruiting complex > component AUG7
Identifier: 20.1.2.2.7
Parent bin: Cytoskeleton organisation > microtubular network > microtubule Tubulin heterodimer formation > Augmin gamma-Tubulin Ring Complex recruiting complex
